One carbon pool by folate - Pseudomonas mediterranea
KEGG pathway pmed00670
Organism: Pseudomonas mediterranea (Prokaryotes > Bacteria > other Gammaproteobacteria > Pseudomonas)
Derived from the reference map by orthology, which does not show that the pathway is active here.
Class: Metabolism > Metabolism of cofactors and vitamins

Betaine biosynthesis, choline => betaine (module M00555, complete in this genome)
Step 1: Choline => Betaine aldehyde. Choline + Acceptor <=> Betaine aldehyde + Reduced acceptor (R01025, EC 1.1.99.1). Catalysed by choline dehydrogenase: betA (E3Z27_26230).
Step 2: Betaine aldehyde => Betaine. Betaine aldehyde + NAD+ + H2O <=> Betaine + NADH + 2 H+ (R02565, EC 1.2.1.8). Catalysed by betaine-aldehyde dehydrogenase: E3Z27_12570, betB (E3Z27_26225). Alternatively: Betaine aldehyde + NADP+ + H2O <=> Betaine + NADPH + 2 H+ (R02566, EC 1.2.1.8). Catalysed by betaine-aldehyde dehydrogenase: E3Z27_12570, betB.

C1-unit interconversion, prokaryotes (module M00140, partly present)
Step 1: Tetrahydrofolate <=> 5,10-Methylenetetrahydrofolate. 5,10-Methylenetetrahydrofolate + Glycine + H2O <=> Tetrahydrofolate + L-Serine (R00945, EC 2.1.2.1). Catalysed by glycine hydroxymethyltransferase: E3Z27_24300, E3Z27_26055.
Step 2: 5,10-Methylenetetrahydrofolate <=> 5,10-Methenyltetrahydrofolate. 5,10-Methylenetetrahydrofolate + NADP+ <=> 5,10-Methenyltetrahydrofolate + NADPH (R01220, EC 1.5.1.5). Catalysed by methylenetetrahydrofolate dehydrogenase (NADP+) / methenyltetrahydrofolate cyclohydrolase: folD (E3Z27_09685).
Step 3: 5,10-Methenyltetrahydrofolate <=> 10-Formyltetrahydrofolate. 5,10-Methenyltetrahydrofolate + H2O <=> 10-Formyltetrahydrofolate + H+ (R01655, EC 3.5.4.9). Catalysed by methylenetetrahydrofolate dehydrogenase (NADP+) / methenyltetrahydrofolate cyclohydrolase: folD.
Step 4: 10-Formyltetrahydrofolate <=> Tetrahydrofolate. Reaction R00943. No gene is listed for this step.

Further reactions
- S-Adenosyl-L-homocysteine => L-Homocysteine. S-Adenosyl-L-homocysteine + H2O <=> Adenosine + L-Homocysteine (R00192, EC 3.13.2.1). Catalysed by adenosylhomocysteinase: E3Z27_26400.
- 5-Methyltetrahydrofolate <=> Tetrahydrofolate. 5-Methyltetrahydrofolate + L-Homocysteine <=> Tetrahydrofolate + L-Methionine (R00946, EC 2.1.1.13). Catalysed by 5-methyltetrahydrofolate--homocysteine methyltransferase: metH (E3Z27_10545).
- Tetrahydrofolate <=> 5,10-Methylenetetrahydrofolate. [Protein]-S8-aminomethyldihydrolipoyllysine + Tetrahydrofolate <=> Dihydrolipoylprotein + 5,10-Methylenetetrahydrofolate + Ammonia (R04125, EC 2.1.2.10). Catalysed by glycine cleavage system T protein (aminomethyltransferase): gcvT (E3Z27_22220), gcvT (E3Z27_26990).
- 5,10-Methylenetetrahydrofolate <=> Dihydrofolate. dUMP + 5,10-Methylenetetrahydrofolate <=> Dihydrofolate + dTMP (R02101, EC 2.1.1.45). Catalysed by thymidylate synthase: E3Z27_01125.
- Dihydrofolate <=> Tetrahydrofolate. Tetrahydrofolate + NAD+ <=> Dihydrofolate + NADH + H+ (R00936, EC 1.5.1.3). Catalysed by dihydrofolate reductase: E3Z27_26800; dihydromonapterin reductase / dihydrofolate reductase: folM (E3Z27_04410).
- Dihydrofolate <=> Tetrahydrofolate. Tetrahydrofolate + NADP+ <=> Dihydrofolate + NADPH + H+ (R00939, EC 1.5.1.3). Catalysed by dihydrofolate reductase: E3Z27_26800; dihydromonapterin reductase / dihydrofolate reductase: folM.
- 5,10-Methylenetetrahydrofolate => 5-Methyltetrahydrofolate. 5-Methyltetrahydrofolate + NAD+ <=> 5,10-Methylenetetrahydrofolate + NADH + H+ (R07168, EC 1.5.1.54). Catalysed by methylenetetrahydrofolate reductase (NADH): metF (E3Z27_26405).
- 5,10-Methenyltetrahydrofolate => Folinic acid. Folinic acid <=> 5,10-Methenyltetrahydrofolate + H2O (R02300, EC 2.1.2.10). Catalysed by glycine cleavage system T protein (aminomethyltransferase): gcvT.
- Folinic acid => 5,10-Methenyltetrahydrofolate. ATP + Folinic acid + H+ <=> ADP + Orthophosphate + 5,10-Methenyltetrahydrofolate (R02301, EC 6.3.3.2). Catalysed by 5-formyltetrahydrofolate cyclo-ligase: E3Z27_27040.
- 5,10-Methenyltetrahydrofolate => Tetrahydrofolate. 5'-Phosphoribosylglycinamide + 5,10-Methenyltetrahydrofolate + H2O <=> 5'-Phosphoribosyl-N-formylglycinamide + Tetrahydrofolate (R04326, EC 2.1.2.2). Catalysed by phosphoribosylglycinamide formyltransferase 1: purN (E3Z27_21310).
- 10-Formyltetrahydrofolate => Tetrahydrofolate. 10-Formyltetrahydrofolate + H2O <=> Formate + Tetrahydrofolate (R00944, EC 3.5.1.10). Catalysed by formyltetrahydrofolate deformylase: purU (E3Z27_22490), purU (E3Z27_26035).
- 10-Formyltetrahydrofolate <=> Tetrahydrofolate. 10-Formyltetrahydrofolate + 5'-Phosphoribosylglycinamide <=> Tetrahydrofolate + 5'-Phosphoribosyl-N-formylglycinamide (R04325, EC 2.1.2.2). Catalysed by phosphoribosylglycinamide formyltransferase 1: purN.
- 10-Formyltetrahydrofolate <=> Tetrahydrofolate. 10-Formyltetrahydrofolate + 1-(5'-Phosphoribosyl)-5-amino-4-imidazolecarboxamide <=> Tetrahydrofolate + 1-(5'-Phosphoribosyl)-5-formamido-4-imidazolecarboxamide (R04560, EC 2.1.2.3). Catalysed by phosphoribosylaminoimidazolecarboxamide formyltransferase / IMP cyclohydrolase: purH (E3Z27_03105).
- Folate => Tetrahydrofolate. Tetrahydrofolate + 2 NAD+ <=> Folate + 2 NADH + 2 H+ (R00937, EC 1.5.1.3). Catalysed by dihydrofolate reductase: E3Z27_26800.
- Folate => Tetrahydrofolate. Tetrahydrofolate + 2 NADP+ <=> Folate + 2 NADPH + 2 H+ (R00940, EC 1.5.1.3). Catalysed by dihydrofolate reductase: E3Z27_26800.
- Folate <=> Dihydrofolate. Dihydrofolate + NAD+ <=> Folate + NADH + H+ (R02235, EC 1.5.1.3). Catalysed by dihydrofolate reductase: E3Z27_26800.
- Folate <=> Dihydrofolate. Dihydrofolate + NADP+ <=> Folate + NADPH + H+ (R02236, EC 1.5.1.3). Catalysed by dihydrofolate reductase: E3Z27_26800.

Other genes on the map
- gcvP (E3Z27_22210): aminomethyl-transferring glycine dehydrogenase [K00281; EC 1.4.4.2]
- lpdA (E3Z27_16795): dihydrolipoyl dehydrogenase [K00382; EC 1.8.1.4]
- lpdA (E3Z27_20115): dihydrolipoyl dehydrogenase [K00382; EC 1.8.1.4]
- gcvH (E3Z27_22205): glycine cleavage system protein GcvH [K02437]
- gcvH (E3Z27_26985): glycine cleavage system protein GcvH [K02437]

Modules complete in this genome
- Tetrahydrofolate biosynthesis, GTP => THF (M00126)
- Betaine biosynthesis, choline => betaine (M00555)
- Glycine cleavage system (M00621)
